LPS lipid A biosynthesis in Duganella sacchari

Class: Bacterial outer membrane biogenesis. Proteins placed by automatic annotation (unreviewed entries).

Member: UDP-N-acetylglucosamine diphosphorylase (EC 2.7.7.23); glucosamine-1-phosphate N-acetyltransferase (EC 2.3.1.157). Genes: glmU (SAMN05192549_103163, A0A1M7MHQ0)
  N-acetyl-alpha-D-glucosamine 1-phosphate + UTP + H(+) = UDP-N-acetyl-alpha-D-glucosamine + diphosphate [RHEA:13509]
  alpha-D-glucosamine 1-phosphate + acetyl-CoA = N-acetyl-alpha-D-glucosamine 1-phosphate + CoA + H(+) [RHEA:13725]
Member: UDP-3-O-(3-hydroxymyristoyl)glucosamine N-acyltransferase (EC 2.3.1.191). Genes: lpxD (SAMN05192549_104467, A0A1M7P768)
  a UDP-3-O-[(3R)-3-hydroxyacyl]-alpha-D-glucosamine + a (3R)-hydroxyacyl-[ACP] = a UDP-2-N,3-O-bis[(3R)-3-hydroxyacyl]-alpha-D-glucosamine + holo-[ACP] + H(+) [RHEA:53836]
Member: lipid-A-disaccharide synthase (EC 2.4.1.182). Genes: lpxB (SAMN05192549_104470, A0A1M7P765)
  a lipid X + a UDP-2-N,3-O-bis[(3R)-3-hydroxyacyl]-alpha-D-glucosamine = a lipid A disaccharide + UDP + H(+) [RHEA:67828]
